# Fatty acid biosynthesis - Dysgonomonas sp. HDW5A
KEGG pathway dys00061
Organism: Dysgonomonas sp. HDW5A (Prokaryotes > Bacteria > Bacteroidota > Dysgonomonas)
Projected from a reference pathway through KEGG orthologs, so not all of it need apply to this organism.
Class: Metabolism > Lipid metabolism

Fatty acid biosynthesis, elongation (module M00083, complete in this genome):
Step 1: Acetyl-[acyl-carrier protein] + Malonyl-[acyl-carrier protein] => Acetoacetyl-[acp]. Acetyl-[acyl-carrier protein] + Malonyl-[acyl-carrier protein] <=> Acetoacetyl-[acp] + CO2 + Acyl-carrier protein (R04355, EC 2.3.1.179). Catalysed by 3-oxoacyl-[acyl-carrier-protein] synthase II: fabF (G7050_08730).
Step 2: Acetoacetyl-[acp] <=> (3R)-3-Hydroxybutanoyl-[acyl-carrier protein]. (3R)-3-Hydroxybutanoyl-[acyl-carrier protein] + NADP+ <=> Acetoacetyl-[acp] + NADPH + H+ (R04533, EC 1.1.1.100). Catalysed by 3-oxoacyl-[acyl-carrier protein] reductase: fabG (G7050_16595).
Step 3: (3R)-3-Hydroxybutanoyl-[acyl-carrier protein] <=> But-2-enoyl-[acyl-carrier protein]. (3R)-3-Hydroxybutanoyl-[acyl-carrier protein] <=> But-2-enoyl-[acyl-carrier protein] + H2O (R04428, EC 4.2.1.59). Catalysed by UDP-3-O-[3-hydroxymyristoyl] N-acetylglucosamine deacetylase / 3-hydroxyacyl-[acyl-carrier-protein] dehydratase: G7050_08970, G7050_14415.
Step 4: But-2-enoyl-[acyl-carrier protein] <=> Butyryl-[acp]. Butyryl-[acp] + NAD+ <=> But-2-enoyl-[acyl-carrier protein] + NADH + H+ (R04429, EC 1.3.1.9). Catalysed by enoyl-[acyl-carrier protein] reductase I: G7050_04965; enoyl-[acyl-carrier protein] reductase II: G7050_07620. Alternatively: Butyryl-[acp] + NADP+ <=> But-2-enoyl-[acyl-carrier protein] + NADPH + H+ (R04430, EC 1.3.1.10). Catalysed by enoyl-[acyl-carrier protein] reductase I: G7050_04965.
Step 5: Butyryl-[acp] + Malonyl-[acyl-carrier protein] => 3-Oxohexanoyl-[acp]. Butyryl-[acp] + Malonyl-[acyl-carrier protein] <=> 3-Oxohexanoyl-[acp] + CO2 + Acyl-carrier protein (R04952, EC 2.3.1.179). Catalysed by 3-oxoacyl-[acyl-carrier-protein] synthase II: fabF.
Step 6: 3-Oxohexanoyl-[acp] <=> (3R)-3-Hydroxyhexanoyl-[acyl-carrier protein]. (3R)-3-Hydroxyhexanoyl-[acyl-carrier protein] + NADP+ <=> 3-Oxohexanoyl-[acp] + NADPH + H+ (R04953, EC 1.1.1.100). Catalysed by 3-oxoacyl-[acyl-carrier protein] reductase: fabG.
Step 7: (3R)-3-Hydroxyhexanoyl-[acyl-carrier protein] <=> trans-Hex-2-enoyl-[acp]. (3R)-3-Hydroxyhexanoyl-[acyl-carrier protein] <=> trans-Hex-2-enoyl-[acp] + H2O (R04954, EC 4.2.1.59). Catalysed by UDP-3-O-[3-hydroxymyristoyl] N-acetylglucosamine deacetylase / 3-hydroxyacyl-[acyl-carrier-protein] dehydratase: G7050_08970, G7050_14415.
Step 8: trans-Hex-2-enoyl-[acp] <=> Hexanoyl-[acp]. Hexanoyl-[acp] + NAD+ <=> trans-Hex-2-enoyl-[acp] + NADH + H+ (R04955, EC 1.3.1.9). Catalysed by enoyl-[acyl-carrier protein] reductase I: G7050_04965; enoyl-[acyl-carrier protein] reductase II: G7050_07620. Alternatively: Hexanoyl-[acp] + NADP+ <=> trans-Hex-2-enoyl-[acp] + NADPH + H+ (R04956, EC 1.3.1.10). Catalysed by enoyl-[acyl-carrier protein] reductase I: G7050_04965.
Step 9: Hexanoyl-[acp] + Malonyl-[acyl-carrier protein] => 3-Oxooctanoyl-[acp]. Hexanoyl-[acp] + Malonyl-[acyl-carrier protein] <=> 3-Oxooctanoyl-[acp] + CO2 + Acyl-carrier protein (R04957, EC 2.3.1.179). Catalysed by 3-oxoacyl-[acyl-carrier-protein] synthase II: fabF.
Step 10: 3-Oxooctanoyl-[acp] <=> (3R)-3-Hydroxyoctanoyl-[acyl-carrier protein]. (3R)-3-Hydroxyoctanoyl-[acyl-carrier protein] + NADP+ <=> 3-Oxooctanoyl-[acp] + NADPH + H+ (R04536, EC 1.1.1.100). Catalysed by 3-oxoacyl-[acyl-carrier protein] reductase: fabG.
Step 11: (3R)-3-Hydroxyoctanoyl-[acyl-carrier protein] <=> trans-Oct-2-enoyl-[acp]. (3R)-3-Hydroxyoctanoyl-[acyl-carrier protein] <=> trans-Oct-2-enoyl-[acp] + H2O (R04537, EC 4.2.1.59). Catalysed by UDP-3-O-[3-hydroxymyristoyl] N-acetylglucosamine deacetylase / 3-hydroxyacyl-[acyl-carrier-protein] dehydratase: G7050_08970, G7050_14415.
Step 12: trans-Oct-2-enoyl-[acp] <=> Octanoyl-[acp]. Octanoyl-[acp] + NAD+ <=> trans-Oct-2-enoyl-[acp] + NADH + H+ (R04958, EC 1.3.1.9). Catalysed by enoyl-[acyl-carrier protein] reductase I: G7050_04965; enoyl-[acyl-carrier protein] reductase II: G7050_07620. Alternatively: Octanoyl-[acp] + NADP+ <=> trans-Oct-2-enoyl-[acp] + NADPH + H+ (R04959, EC 1.3.1.10). Catalysed by enoyl-[acyl-carrier protein] reductase I: G7050_04965.
Step 13: Octanoyl-[acp] + Malonyl-[acyl-carrier protein] => 3-Oxodecanoyl-[acp]. Octanoyl-[acp] + Malonyl-[acyl-carrier protein] <=> 3-Oxodecanoyl-[acp] + CO2 + Acyl-carrier protein (R04960, EC 2.3.1.179). Catalysed by 3-oxoacyl-[acyl-carrier-protein] synthase II: fabF.
Step 14: 3-Oxodecanoyl-[acp] <=> (3R)-3-Hydroxydecanoyl-[acyl-carrier protein]. (3R)-3-Hydroxydecanoyl-[acyl-carrier protein] + NADP+ <=> 3-Oxodecanoyl-[acp] + NADPH (R04534, EC 1.1.1.100). Catalysed by 3-oxoacyl-[acyl-carrier protein] reductase: fabG.
Step 15: (3R)-3-Hydroxydecanoyl-[acyl-carrier protein] <=> trans-Dec-2-enoyl-[acp]. (3R)-3-Hydroxydecanoyl-[acyl-carrier protein] <=> trans-Dec-2-enoyl-[acp] + H2O (R04535, EC 4.2.1.59). Catalysed by UDP-3-O-[3-hydroxymyristoyl] N-acetylglucosamine deacetylase / 3-hydroxyacyl-[acyl-carrier-protein] dehydratase: G7050_08970, G7050_14415.
Step 16: trans-Dec-2-enoyl-[acp] <=> Decanoyl-[acp]. Decanoyl-[acp] + NAD+ <=> trans-Dec-2-enoyl-[acp] + NADH + H+ (R04961, EC 1.3.1.9). Catalysed by enoyl-[acyl-carrier protein] reductase I: G7050_04965; enoyl-[acyl-carrier protein] reductase II: G7050_07620. Alternatively: Decanoyl-[acp] + NADP+ <=> trans-Dec-2-enoyl-[acp] + NADPH + H+ (R04962, EC 1.3.1.10). Catalysed by enoyl-[acyl-carrier protein] reductase I: G7050_04965.
Step 17: Decanoyl-[acp] + Malonyl-[acyl-carrier protein] => 3-Oxododecanoyl-[acp]. Decanoyl-[acp] + Malonyl-[acyl-carrier protein] <=> 3-Oxododecanoyl-[acp] + CO2 + Acyl-carrier protein (R04963, EC 2.3.1.179). Catalysed by 3-oxoacyl-[acyl-carrier-protein] synthase II: fabF.
Step 18: 3-Oxododecanoyl-[acp] <=> (3R)-3-Hydroxydodecanoyl-[acyl-carrier protein]. (3R)-3-Hydroxydodecanoyl-[acyl-carrier protein] + NADP+ <=> 3-Oxododecanoyl-[acp] + NADPH + H+ (R04964, EC 1.1.1.100). Catalysed by 3-oxoacyl-[acyl-carrier protein] reductase: fabG.
Step 19: (3R)-3-Hydroxydodecanoyl-[acyl-carrier protein] <=> trans-Dodec-2-enoyl-[acp]. (3R)-3-Hydroxydodecanoyl-[acyl-carrier protein] <=> trans-Dodec-2-enoyl-[acp] + H2O (R04965, EC 4.2.1.59). Catalysed by UDP-3-O-[3-hydroxymyristoyl] N-acetylglucosamine deacetylase / 3-hydroxyacyl-[acyl-carrier-protein] dehydratase: G7050_08970, G7050_14415.
Step 20: trans-Dodec-2-enoyl-[acp] <=> Dodecanoyl-[acyl-carrier protein]. Dodecanoyl-[acyl-carrier protein] + NAD+ <=> trans-Dodec-2-enoyl-[acp] + NADH + H+ (R04724, EC 1.3.1.9). Catalysed by enoyl-[acyl-carrier protein] reductase I: G7050_04965; enoyl-[acyl-carrier protein] reductase II: G7050_07620. Alternatively: Dodecanoyl-[acyl-carrier protein] + NADP+ <=> trans-Dodec-2-enoyl-[acp] + NADPH + H+ (R04725, EC 1.3.1.10). Catalysed by enoyl-[acyl-carrier protein] reductase I: G7050_04965.
Step 21: Dodecanoyl-[acyl-carrier protein] + Malonyl-[acyl-carrier protein] => 3-Oxotetradecanoyl-[acp]. Dodecanoyl-[acyl-carrier protein] + Malonyl-[acyl-carrier protein] <=> 3-Oxotetradecanoyl-[acp] + CO2 + Acyl-carrier protein (R04726, EC 2.3.1.179). Catalysed by 3-oxoacyl-[acyl-carrier-protein] synthase II: fabF.
Step 22: 3-Oxotetradecanoyl-[acp] <=> (3R)-3-Hydroxytetradecanoyl-[acyl-carrier protein]. (3R)-3-Hydroxytetradecanoyl-[acyl-carrier protein] + NADP+ <=> 3-Oxotetradecanoyl-[acp] + NADPH + H+ (R04566, EC 1.1.1.100). Catalysed by 3-oxoacyl-[acyl-carrier protein] reductase: fabG.
Step 23: (3R)-3-Hydroxytetradecanoyl-[acyl-carrier protein] <=> trans-Tetradec-2-enoyl-[acp]. (3R)-3-Hydroxytetradecanoyl-[acyl-carrier protein] <=> trans-Tetradec-2-enoyl-[acp] + H2O (R04568, EC 4.2.1.59). Catalysed by UDP-3-O-[3-hydroxymyristoyl] N-acetylglucosamine deacetylase / 3-hydroxyacyl-[acyl-carrier-protein] dehydratase: G7050_08970, G7050_14415.
Step 24: trans-Tetradec-2-enoyl-[acp] <=> Tetradecanoyl-[acp]. Tetradecanoyl-[acp] + NAD+ <=> trans-Tetradec-2-enoyl-[acp] + NADH + H+ (R04966, EC 1.3.1.9). Catalysed by enoyl-[acyl-carrier protein] reductase I: G7050_04965; enoyl-[acyl-carrier protein] reductase II: G7050_07620. Alternatively: Tetradecanoyl-[acp] + NADP+ <=> trans-Tetradec-2-enoyl-[acp] + NADPH + H+ (R04967, EC 1.3.1.10). Catalysed by enoyl-[acyl-carrier protein] reductase I: G7050_04965.
Step 25: Tetradecanoyl-[acp] + Malonyl-[acyl-carrier protein] => 3-Oxohexadecanoyl-[acp]. Tetradecanoyl-[acp] + Malonyl-[acyl-carrier protein] <=> 3-Oxohexadecanoyl-[acp] + CO2 + Acyl-carrier protein (R04968, EC 2.3.1.179). Catalysed by 3-oxoacyl-[acyl-carrier-protein] synthase II: fabF.
Step 26: 3-Oxohexadecanoyl-[acp] <=> (3R)-3-Hydroxypalmitoyl-[acyl-carrier protein]. (3R)-3-Hydroxypalmitoyl-[acyl-carrier protein] + NADP+ <=> 3-Oxohexadecanoyl-[acp] + NADPH + H+ (R04543, EC 1.1.1.100). Catalysed by 3-oxoacyl-[acyl-carrier protein] reductase: fabG.
Step 27: (3R)-3-Hydroxypalmitoyl-[acyl-carrier protein] <=> trans-Hexadec-2-enoyl-[acp]. (3R)-3-Hydroxypalmitoyl-[acyl-carrier protein] <=> trans-Hexadec-2-enoyl-[acp] + H2O (R04544, EC 4.2.1.59). Catalysed by UDP-3-O-[3-hydroxymyristoyl] N-acetylglucosamine deacetylase / 3-hydroxyacyl-[acyl-carrier-protein] dehydratase: G7050_08970, G7050_14415.
Step 28: trans-Hexadec-2-enoyl-[acp] <=> Hexadecanoyl-[acp]. Hexadecanoyl-[acp] + NAD+ <=> trans-Hexadec-2-enoyl-[acp] + NADH + H+ (R04969, EC 1.3.1.9). Catalysed by enoyl-[acyl-carrier protein] reductase I: G7050_04965; enoyl-[acyl-carrier protein] reductase II: G7050_07620. Alternatively: Hexadecanoyl-[acp] + NADP+ <=> trans-Hexadec-2-enoyl-[acp] + NADPH + H+ (R04970, EC 1.3.1.10). Catalysed by enoyl-[acyl-carrier protein] reductase I: G7050_04965.

Fatty acid biosynthesis, initiation (module M00082, partly present):
Step 1: Acetyl-CoA <=> Malonyl-CoA. Reaction R00742. No gene is listed for this step.
Step 2: Malonyl-CoA => Malonyl-[acyl-carrier protein]. Malonyl-CoA + Acyl-carrier protein <=> CoA + Malonyl-[acyl-carrier protein] (R01626, EC 2.3.1.39). Catalysed by [acyl-carrier-protein] S-malonyltransferase: fabD (G7050_11165).
Step 3: From the substrate of step 1: Acetyl-CoA => Acetyl-[acyl-carrier protein]. Reaction R01624. No gene is listed for this step.
Step 4: Acetyl-[acyl-carrier protein] + Malonyl-[acyl-carrier protein] => Acetoacetyl-[acp]. Reaction R04355 (fabF), as in step 1 of module M00083.
  Alternative to steps 3-4: Acetyl-CoA + Malonyl-[acyl-carrier protein] => Acetoacetyl-[acp]. Acetyl-CoA + Malonyl-[acyl-carrier protein] <=> Acetoacetyl-[acp] + CoA + CO2 (R10707, EC 2.3.1.180). Catalysed by 3-oxoacyl-[acyl-carrier-protein] synthase III: G7050_00990, G7050_11015.

Further reactions:
  Hexadecanoic acid => Palmitoyl-CoA. ATP + Hexadecanoic acid + CoA <=> AMP + Palmitoyl-CoA + Diphosphate (R01280, EC 6.2.1.3). Catalysed by long-chain-fatty-acid---CoA ligase: G7050_03190, G7050_03965, G7050_16700.
  Acyl-[acyl-carrier protein] + Malonyl-[acyl-carrier protein] => 3-Oxoacyl-[acyl-carrier protein]. Acyl-[acyl-carrier protein] + Malonyl-[acyl-carrier protein] <=> 3-Oxoacyl-[acyl-carrier protein] + CO2 + Acyl-carrier protein (R02768, EC 2.3.1.179). Catalysed by 3-oxoacyl-[acyl-carrier-protein] synthase II: fabF.
  3-Oxoacyl-[acyl-carrier protein] <=> (3R)-3-Hydroxyacyl-[acyl-carrier protein]. (3R)-3-Hydroxyacyl-[acyl-carrier protein] + NADP+ <=> 3-Oxoacyl-[acyl-carrier protein] + NADPH + H+ (R02767, EC 1.1.1.100). Catalysed by 3-oxoacyl-[acyl-carrier protein] reductase: fabG.
  (3R)-3-Hydroxyacyl-[acyl-carrier protein] <=> trans-2,3-Dehydroacyl-[acyl-carrier protein]. (3R)-3-Hydroxyacyl-[acyl-carrier protein] <=> trans-2,3-Dehydroacyl-[acyl-carrier protein] + H2O (R10208, EC 4.2.1.59). Catalysed by UDP-3-O-[3-hydroxymyristoyl] N-acetylglucosamine deacetylase / 3-hydroxyacyl-[acyl-carrier-protein] dehydratase: G7050_08970, G7050_14415.
  trans-2,3-Dehydroacyl-[acyl-carrier protein] <=> Acyl-[acyl-carrier protein]. Acyl-[acyl-carrier protein] + NAD+ <=> trans-2,3-Dehydroacyl-[acyl-carrier protein] + NADH + H+ (R01403, EC 1.3.1.9). Catalysed by enoyl-[acyl-carrier protein] reductase I: G7050_04965; enoyl-[acyl-carrier protein] reductase II: G7050_07620.
  trans-2,3-Dehydroacyl-[acyl-carrier protein] <=> Acyl-[acyl-carrier protein]. Acyl-[acyl-carrier protein] + NADP+ <=> trans-2,3-Dehydroacyl-[acyl-carrier protein] + NADPH + H+ (R01404, EC 1.3.1.10). Catalysed by enoyl-[acyl-carrier protein] reductase I: G7050_04965.
  Hexadecanoyl-[acp] + Malonyl-[acyl-carrier protein] => 3-Oxostearoyl-[acp]. Hexadecanoyl-[acp] + Malonyl-[acyl-carrier protein] <=> 3-Oxostearoyl-[acp] + Acyl-carrier protein + CO2 (R07762, EC 2.3.1.179). Catalysed by 3-oxoacyl-[acyl-carrier-protein] synthase II: fabF.
  3-Oxostearoyl-[acp] <=> (3R)-3-Hydroxyoctadecanoyl-[acyl-carrier protein]. 3-Oxostearoyl-[acp] + NADPH + H+ <=> (3R)-3-Hydroxyoctadecanoyl-[acyl-carrier protein] + NADP+ (R07763, EC 1.1.1.100). Catalysed by 3-oxoacyl-[acyl-carrier protein] reductase: fabG.
  (2E)-Octadecenoyl-[acp] <=> Octadecanoyl-[acyl-carrier protein]. (2E)-Octadecenoyl-[acp] + NADH + H+ <=> Octadecanoyl-[acyl-carrier protein] + NAD+ (R07765, EC 1.3.1.9). Catalysed by enoyl-[acyl-carrier protein] reductase I: G7050_04965; enoyl-[acyl-carrier protein] reductase II: G7050_07620.
  Octadecanoyl-[acyl-carrier protein] => Oleoyl-[acyl-carrier protein]. Octadecanoyl-[acyl-carrier protein] + 2 Reduced ferredoxin + Oxygen + 2 H+ <=> Oleoyl-[acyl-carrier protein] + 2 Oxidized ferredoxin + 2 H2O (R03370, EC 1.14.19.2). Catalysed by acyl-[acyl-carrier protein] desaturase: G7050_00525.
  Hexadecanoyl-[acp] => Hexadecenoyl-[acyl-carrier protein]. Hexadecanoyl-[acp] + 2 Reduced ferredoxin + Oxygen + 2 H+ <=> Hexadecenoyl-[acyl-carrier protein] + 2 Oxidized ferredoxin + 2 H2O (R08161, EC 1.14.19.2). Catalysed by acyl-[acyl-carrier protein] desaturase: G7050_00525.
  Long-chain fatty acid => Long-chain acyl-CoA. ATP + Long-chain fatty acid + CoA <=> AMP + Diphosphate + Long-chain acyl-CoA (R00390, EC 6.2.1.3). Catalysed by long-chain-fatty-acid---CoA ligase: G7050_03190, G7050_03965, G7050_16700.

Other genes on the map:
  G7050_08735: acyl carrier protein [K02078]

Modules complete in this genome:
  beta-Oxidation, acyl-CoA synthesis (M00086)
  Fatty acid biosynthesis, elongation (M00083)
